Inositol phosphate metabolism - Mycolicibacterium monacense
KEGG pathway mmon00562
Organism: Mycolicibacterium monacense (Prokaryotes > Bacteria > Actinomycetota > Mycolicibacterium)
Projected from a reference pathway through KEGG orthologs, so not all of it need apply to this organism.
Class: Metabolism > Carbohydrate metabolism

[Reactions]
1D-myo-Inositol 3-phosphate => myo-Inositol. 1D-myo-Inositol 3-phosphate + H2O <=> myo-Inositol + Orthophosphate (R01187, EC 3.1.3.25). Catalysed by myo-inositol-1(or 4)-monophosphatase: EWR22_11125, EWR22_12330, EWR22_16105.
Inositol 1-phosphate => myo-Inositol. Inositol 1-phosphate + H2O <=> myo-Inositol + Orthophosphate (R01185, EC 3.1.3.25). Catalysed by myo-inositol-1(or 4)-monophosphatase: EWR22_11125, EWR22_12330, EWR22_16105.
3-Oxopropanoate => Acetyl-CoA. 3-Oxopropanoate + CoA + NAD+ <=> Acetyl-CoA + CO2 + NADH + H+ (R00705, EC 1.2.1.18, 1.2.1.27). Catalysed by malonate-semialdehyde dehydrogenase (acetylating) / methylmalonate-semialdehyde dehydrogenase: mmsA (EWR22_01835), mmsA (EWR22_05695).
3-Oxopropanoate => Acetyl-CoA. 3-Oxopropanoate + CoA + NADP+ <=> Acetyl-CoA + CO2 + NADPH + H+ (R00706, EC 1.2.1.18). Catalysed by malonate-semialdehyde dehydrogenase (acetylating) / methylmalonate-semialdehyde dehydrogenase: mmsA.
Glycerone phosphate => D-Glyceraldehyde 3-phosphate. D-Glyceraldehyde 3-phosphate <=> Glycerone phosphate (R01015, EC 5.3.1.1). Catalysed by triosephosphate isomerase (TIM): EWR22_12245.
1D-myo-Inositol 3-phosphate => 1-Phosphatidyl-1D-myo-inositol 3-phosphate. 1D-myo-Inositol 3-phosphate + CDP-diacylglycerol <=> 1-Phosphatidyl-1D-myo-inositol 3-phosphate + CMP (R13328, EC 2.7.8.-). Catalysed by phosphatidylinositol phosphate synthase: EWR22_11440.
myo-Inositol 4-phosphate => myo-Inositol. myo-Inositol 4-phosphate + H2O <=> myo-Inositol + Orthophosphate (R01186, EC 3.1.3.25). Catalysed by myo-inositol-1(or 4)-monophosphatase: EWR22_11125, EWR22_12330, EWR22_16105.
D-Glucose 6-phosphate <=> 1D-myo-Inositol 3-phosphate (R07324, EC 5.5.1.4). Catalysed by myo-inositol-1-phosphate synthase: EWR22_28880.
